A KEGG organism pathway
Organism: Flavobacterium sediminis (Prokaryotes > Bacteria > Bacteroidota > Flavobacterium)
Derived from the reference map by orthology, which does not show that the pathway is active here.
Only part of this genome's gene assignments is listed here.

## Reaction sequence 1 (genes listed for only part of it)
1) Pyruvate => (S)-2-Acetolactate. (S)-2-Acetolactate + CO2 <=> 2 Pyruvate (R00226, EC 2.2.1.6). Catalysed by acetolactate synthase I/II/III large subunit: ilvB (DI487_10555); acetolactate synthase I/III small subunit: ilvN (DI487_10550).
2) (S)-2-Acetolactate <=> 3-Hydroxy-3-methyl-2-oxobutanoic acid (R05071, EC 1.1.1.86). Catalysed by ketol-acid reductoisomerase: ilvC (DI487_10545).
3) 3-Hydroxy-3-methyl-2-oxobutanoic acid <=> (R)-2,3-Dihydroxy-3-methylbutanoate. (R)-2,3-Dihydroxy-3-methylbutanoate + NADP+ <=> 3-Hydroxy-3-methyl-2-oxobutanoic acid + NADPH + H+ (R04440, EC 1.1.1.86). Catalysed by ketol-acid reductoisomerase: ilvC.
  Alternative to steps 2-3: (S)-2-Acetolactate => (R)-2,3-Dihydroxy-3-methylbutanoate. (R)-2,3-Dihydroxy-3-methylbutanoate + NADP+ <=> (S)-2-Acetolactate + NADPH + H+ (R04439, EC 1.1.1.86). Catalysed by ketol-acid reductoisomerase: ilvC.
4) (R)-2,3-Dihydroxy-3-methylbutanoate => 3-Methyl-2-oxobutanoic acid. Reaction R04441.
5) 3-Methyl-2-oxobutanoic acid => L-Valine. L-Valine + 2-Oxoglutarate <=> 3-Methyl-2-oxobutanoic acid + L-Glutamate (R01214, EC 2.6.1.42). Catalysed by branched-chain amino acid aminotransferase: DI487_00315, DI487_02680, DI487_10565.
6) New starting compound: 2-Oxobutanoate => (S)-2-Aceto-2-hydroxybutanoate. Pyruvate + 2-Oxobutanoate <=> (S)-2-Aceto-2-hydroxybutanoate + CO2 (R08648, EC 2.2.1.6). Catalysed by acetolactate synthase I/II/III large subunit: ilvB; acetolactate synthase I/III small subunit: ilvN.
7) (S)-2-Aceto-2-hydroxybutanoate <=> (R)-3-Hydroxy-3-methyl-2-oxopentanoate (R05069, EC 1.1.1.86). Catalysed by ketol-acid reductoisomerase: ilvC.
8) (R)-3-Hydroxy-3-methyl-2-oxopentanoate <=> (R)-2,3-Dihydroxy-3-methylpentanoate. (R)-2,3-Dihydroxy-3-methylpentanoate + NADP+ <=> (R)-3-Hydroxy-3-methyl-2-oxopentanoate + NADPH + H+ (R05068, EC 1.1.1.86). Catalysed by ketol-acid reductoisomerase: ilvC.
9) (R)-2,3-Dihydroxy-3-methylpentanoate => (S)-3-Methyl-2-oxopentanoic acid. Reaction R05070.
10) (S)-3-Methyl-2-oxopentanoic acid => L-Isoleucine. L-Isoleucine + 2-Oxoglutarate <=> (S)-3-Methyl-2-oxopentanoic acid + L-Glutamate (R02199, EC 2.6.1.42). Catalysed by branched-chain amino acid aminotransferase: DI487_00315, DI487_02680, DI487_10565.

## Reaction sequence 2
1) 3-Methyl-2-oxobutanoic acid + Acetyl-CoA => alpha-Isopropylmalate. alpha-Isopropylmalate + CoA <=> Acetyl-CoA + 3-Methyl-2-oxobutanoic acid + H2O (R01213, EC 2.3.3.13). Catalysed by 2-isopropylmalate synthase: DI487_10390.
2) alpha-Isopropylmalate <=> (2R,3S)-3-Isopropylmalate. alpha-Isopropylmalate <=> 2-Isopropylmaleate + H2O (R03968, EC 4.2.1.33). Catalysed by 3-isopropylmalate/(R)-2-methylmalate dehydratase small subunit: leuD (DI487_10400). Then: (2R,3S)-3-Isopropylmalate <=> 2-Isopropylmaleate + H2O (R04001, EC 4.2.1.33). Catalysed by 3-isopropylmalate/(R)-2-methylmalate dehydratase small subunit: leuD.
3) (2R,3S)-3-Isopropylmalate => 4-Methyl-2-oxopentanoate. (2R,3S)-3-Isopropylmalate + NAD+ <=> (2S)-2-Isopropyl-3-oxosuccinate + NADH + H+ (R04426, EC 1.1.1.85). Catalysed by 3-isopropylmalate dehydrogenase: leuB (DI487_10405). Then: 4-Methyl-2-oxopentanoate + CO2 <=> (2S)-2-Isopropyl-3-oxosuccinate (R01652). Non-enzymatic.

## Further reactions
  L-Threonine => 2-Oxobutanoate. L-Threonine <=> 2-Oxobutanoate + Ammonia (R00996, EC 4.3.1.19). Catalysed by threonine dehydratase: DI487_10540.
  (R)-2-Methylmalate => 2-Methylmaleate. (R)-2-Methylmalate <=> 2-Methylmaleate + H2O (R03896, EC 4.2.1.35). Catalysed by 3-isopropylmalate/(R)-2-methylmalate dehydratase small subunit: leuD.
  2-Methylmaleate => D-erythro-3-Methylmalate. 2-Methylmaleate + H2O <=> D-erythro-3-Methylmalate (R03898, EC 4.2.1.35). Catalysed by 3-isopropylmalate/(R)-2-methylmalate dehydratase small subunit: leuD.
  D-erythro-3-Methylmalate => 2-Oxobutanoate. 2-Oxobutanoate + CO2 + NADH + H+ <=> D-erythro-3-Methylmalate + NAD+ (R00994, EC 1.1.1.85). Catalysed by 3-isopropylmalate dehydrogenase: leuB.
  3-Methyl-2-oxobutanoic acid => L-Valine. L-Valine + H2O + NAD+ <=> 3-Methyl-2-oxobutanoic acid + Ammonia + NADH + H+ (R01434, EC 1.4.1.9). Catalysed by leucine dehydrogenase: DI487_13550.
  (S)-3-Methyl-2-oxopentanoic acid => L-Isoleucine. L-Isoleucine + NAD+ + H2O <=> (S)-3-Methyl-2-oxopentanoic acid + Ammonia + NADH + H+ (R02196, EC 1.4.1.9). Catalysed by leucine dehydrogenase: DI487_13550.
  L-Leucine <=> 4-Methyl-2-oxopentanoate. L-Leucine + H2O + NAD+ <=> 4-Methyl-2-oxopentanoate + Ammonia + NADH + H+ (R01088, EC 1.4.1.9). Catalysed by leucine dehydrogenase: DI487_13550.
  L-Leucine <=> 4-Methyl-2-oxopentanoate. L-Leucine + 2-Oxoglutarate <=> 4-Methyl-2-oxopentanoate + L-Glutamate (R01090, EC 2.6.1.42). Catalysed by branched-chain amino acid aminotransferase: DI487_00315, DI487_02680, DI487_10565.

This pathway is Valine, leucine and isoleucine biosynthesis - Flavobacterium sediminis.
KEGG pathway fse00290
Class: Metabolism > Amino acid metabolism
